Organism: Caballeronia catudaia. Proteins placed by automatic annotation (unreviewed entries).

Other members. Genes: efp (AWB75_02059, A0A158AE64)

Pathway: polypeptide chain elongation (protein biosynthesis) in Caballeronia catudaia.
